MapMan bin: Amino acid metabolism > biosynthesis > shikimate family > shikimate pathway > shikimate kinase
Species: Lolium perenne
Database: MapMan bin assignment (PLAZA 5.0)
Identifier: 4.1.5.1.4
Parent bin: Amino acid metabolism > biosynthesis > shikimate family > shikimate pathway

Genes assigned to this bin (3):
- V3.Lp_chr4_0G10470
- V3.Lp_chr2_0G22514
- V3.Lp_chr7_0.1G2282
